Organism: Bos taurus

Inferred computationally, by protein orthology, from the curated human pathway; names of forms and residue numbers follow that pathway's proteins.

Steps:

Step 1. Conjugation of SUMO1 to RANGAP1
2 SUMO1:C93-UBE2I [nucleoplasm] + RANGAP1 homodimer [nuclear envelope] → 2 UBE2I [nucleoplasm] + SUMO1:RANGAP1 homodimer [nuclear envelope]
Enzyme or catalyst: SUMO1:C93-UBE2I [nucleoplasm], SUMO transferase activity (active unit: UBE2I)
Where:
  SUMO1:C93-UBE2I = complex of Homologues of UBE2I-G97-SUMO1, SUMO1-C93-UBE2I
  Homologues of UBE2I-G97-SUMO1 = any of UBE2I-G97-SUMO1 homologue A0A3Q1M137, UBE2I-G97-SUMO1 homologue A0A3Q1M4Y4
  UBE2I-G97-SUMO1 homologue A0A3Q1M137: with S-(glycyl)-L-cysteine (Cys-Gly) at 97
  UBE2I-G97-SUMO1 homologue A0A3Q1M4Y4: with S-(glycyl)-L-cysteine (Cys-Gly) at 97
  SUMO1-C93-UBE2I: with S-(glycyl)-L-cysteine (Cys-Gly) at 93
  RANGAP1 homodimer = complex of 2 RANGAP1
  SUMO1:RANGAP1 homodimer = complex of 2 RANGAP1 {sumoylated lysine at 524}
References, PMID: 9019411, 9497385, 18691969
Follows, from another pathway: Transfer of SUMO1 from E1 to UBE2I (UBC9)
Leads on, in another pathway, to: RAN stimulates fusion of nuclear envelope (NE) membranes

Participating genes (4): A0A3Q1M137, A0A3Q1M4Y4, RANGAP1, UBE2I

Pathway: SUMOylation of nuclear envelope proteins
Reactome R-BTA-9793242

Parent pathway: SUMO E3 ligases SUMOylate target proteins

References, PMID: 9019411, 18606848, 9497385, 18691969